# Valine, leucine and isoleucine degradation - Pongo abelii (Sumatran orangutan)
KEGG pathway pon00280
Organism: Pongo abelii (Sumatran orangutan) (Eukaryotes > Animals > Mammals > Primates)
Derived from the reference map by orthology, which does not show that the pathway is active here.
Class: Metabolism > Amino acid metabolism

Leucine degradation, leucine => acetoacetate + acetyl-CoA (module M00036, complete in this genome)
1. L-Leucine <=> 4-Methyl-2-oxopentanoate. L-Leucine + 2-Oxoglutarate <=> 4-Methyl-2-oxopentanoate + L-Glutamate (R01090, EC 2.6.1.42). Catalysed by branched-chain amino acid aminotransferase: BCAT2 (100171664), BCAT1 (100460550).
2. 4-Methyl-2-oxopentanoate + Enzyme N6-(lipoyl)lysine => [Dihydrolipoyllysine-residue (2-methylpropanoyl)transferase] S-(3-methylbutanoyl)dihydrolipoyllysine. 4-Methyl-2-oxopentanoate + Thiamin diphosphate <=> 3-Methyl-1-hydroxybutyl-ThPP + CO2 (R07601, EC 1.2.4.4). Catalysed by 2-oxoisovalerate dehydrogenase E1 component subunit alpha: BCKDHA (100462553); 2-oxoisovalerate dehydrogenase E1 component subunit beta: BCKDHB (100173401). Then: 3-Methyl-1-hydroxybutyl-ThPP + Enzyme N6-(lipoyl)lysine <=> [Dihydrolipoyllysine-residue (2-methylpropanoyl)transferase] S-(3-methylbutanoyl)dihydrolipoyllysine + Thiamin diphosphate (R07602, EC 1.2.4.4). Catalysed by 2-oxoisovalerate dehydrogenase E1 component subunit alpha: BCKDHA; 2-oxoisovalerate dehydrogenase E1 component subunit beta: BCKDHB.
3. [Dihydrolipoyllysine-residue (2-methylpropanoyl)transferase] S-(3-methylbutanoyl)dihydrolipoyllysine => 3-Methylbutanoyl-CoA + Enzyme N6-(dihydrolipoyl)lysine. 3-Methylbutanoyl-CoA + Enzyme N6-(dihydrolipoyl)lysine <=> CoA + [Dihydrolipoyllysine-residue (2-methylpropanoyl)transferase] S-(3-methylbutanoyl)dihydrolipoyllysine (R04097, EC 2.3.1.168). Catalysed by 2-oxoisovalerate dehydrogenase E2 component (dihydrolipoyl transacylase): DBT (100174565).
4. Enzyme N6-(dihydrolipoyl)lysine => Enzyme N6-(lipoyl)lysine. Enzyme N6-(dihydrolipoyl)lysine + NAD+ <=> Enzyme N6-(lipoyl)lysine + NADH + H+ (R07618, EC 1.8.1.4). Catalysed by dihydrolipoyl dehydrogenase: DLD (100189862).
5. From the product of step 3: 3-Methylbutanoyl-CoA => 3-Methylcrotonyl-CoA. 3-Methylbutanoyl-CoA + FAD <=> 3-Methylcrotonyl-CoA + FADH2 (R04095, EC 1.3.8.4, 1.3.8.7). Catalysed by acyl-CoA dehydrogenase: ACADM (100440026); isovaleryl-CoA dehydrogenase: IVD (100172441).
6. 3-Methylcrotonyl-CoA => 3-Methylglutaconyl-CoA. ATP + 3-Methylcrotonyl-CoA + HCO3- <=> ADP + Orthophosphate + 3-Methylglutaconyl-CoA (R04138, EC 6.4.1.4). Catalysed by 3-methylcrotonyl-CoA carboxylase alpha subunit: MCCC1 (100437483); 3-methylcrotonyl-CoA carboxylase beta subunit: MCCC2 (100461467).
7. 3-Methylglutaconyl-CoA <=> (S)-3-Hydroxy-3-methylglutaryl-CoA. (S)-3-Hydroxy-3-methylglutaryl-CoA <=> 3-Methylglutaconyl-CoA + H2O (R02085, EC 4.2.1.18). Catalysed by methylglutaconyl-CoA hydratase: AUH (100439981).
8. (S)-3-Hydroxy-3-methylglutaryl-CoA => Acetoacetate. (S)-3-Hydroxy-3-methylglutaryl-CoA <=> Acetyl-CoA + Acetoacetate (R01360, EC 4.1.3.4). Catalysed by hydroxymethylglutaryl-CoA lyase: HMGCL (100174514), HMGCLL1 (100461359).

Propanoyl-CoA metabolism, propanoyl-CoA => succinyl-CoA (module M00741, complete in this genome)
1. Propanoyl-CoA => (S)-Methylmalonyl-CoA. ATP + Propanoyl-CoA + HCO3- <=> ADP + Orthophosphate + (S)-Methylmalonyl-CoA (R01859, EC 6.4.1.3). Catalysed by propionyl-CoA carboxylase alpha subunit: PCCA (100456529); propionyl-CoA carboxylase beta subunit: PCCB (100173745).
2. (S)-Methylmalonyl-CoA <=> (R)-Methylmalonyl-CoA. (R)-Methylmalonyl-CoA <=> (S)-Methylmalonyl-CoA (R02765, EC 5.1.99.1). Catalysed by methylmalonyl-CoA/ethylmalonyl-CoA epimerase: MCEE (100454995).
3. (R)-Methylmalonyl-CoA <=> Succinyl-CoA (R00833, EC 5.4.99.2). Catalysed by methylmalonyl-CoA mutase: MMUT (100174196).

Further reactions
* 3-Methyl-2-oxobutanoic acid + Thiamin diphosphate => 2-Methyl-1-hydroxypropyl-ThPP. 3-Methyl-2-oxobutanoic acid + Thiamin diphosphate <=> 2-Methyl-1-hydroxypropyl-ThPP + CO2 (R07599, EC 1.2.4.4). Catalysed by 2-oxoisovalerate dehydrogenase E1 component subunit alpha: BCKDHA; 2-oxoisovalerate dehydrogenase E1 component subunit beta: BCKDHB.
* 2-Methyl-1-hydroxypropyl-ThPP + Enzyme N6-(lipoyl)lysine <=> [Dihydrolipoyllysine-residue (2-methylpropanoyl)transferase] S-(2-methylpropanoyl)dihydrolipoyllysine + Thiamin diphosphate (R07600, EC 1.2.4.4). Catalysed by 2-oxoisovalerate dehydrogenase E1 component subunit alpha: BCKDHA; 2-oxoisovalerate dehydrogenase E1 component subunit beta: BCKDHB.
* (S)-3-Methyl-2-oxopentanoic acid + Thiamin diphosphate => 2-Methyl-1-hydroxybutyl-ThPP. (S)-3-Methyl-2-oxopentanoic acid + Thiamin diphosphate <=> 2-Methyl-1-hydroxybutyl-ThPP + CO2 (R07603, EC 1.2.4.4). Catalysed by 2-oxoisovalerate dehydrogenase E1 component subunit alpha: BCKDHA; 2-oxoisovalerate dehydrogenase E1 component subunit beta: BCKDHB.
* Enzyme N6-(lipoyl)lysine + 2-Methyl-1-hydroxybutyl-ThPP => [Dihydrolipoyllysine-residue (2-methylpropanoyl)transferase] S-(2-methylbutanoyl)dihydrolipoyllysine + Thiamin diphosphate. 2-Methyl-1-hydroxybutyl-ThPP + Enzyme N6-(lipoyl)lysine <=> [Dihydrolipoyllysine-residue (2-methylpropanoyl)transferase] S-(2-methylbutanoyl)dihydrolipoyllysine + Thiamin diphosphate (R07604, EC 1.2.4.4). Catalysed by 2-oxoisovalerate dehydrogenase E1 component subunit alpha: BCKDHA; 2-oxoisovalerate dehydrogenase E1 component subunit beta: BCKDHB.
* [Dihydrolipoyllysine-residue (2-methylpropanoyl)transferase] S-(2-methylbutanoyl)dihydrolipoyllysine => (S)-2-Methylbutanoyl-CoA + Enzyme N6-(dihydrolipoyl)lysine. (S)-2-Methylbutanoyl-CoA + Enzyme N6-(dihydrolipoyl)lysine <=> CoA + [Dihydrolipoyllysine-residue (2-methylpropanoyl)transferase] S-(2-methylbutanoyl)dihydrolipoyllysine (R03174, EC 2.3.1.168). Catalysed by 2-oxoisovalerate dehydrogenase E2 component (dihydrolipoyl transacylase): DBT.
* (S)-2-Methylbutanoyl-CoA => 2-Methylbut-2-enoyl-CoA. (S)-2-Methylbutanoyl-CoA + Acceptor <=> 2-Methylbut-2-enoyl-CoA + Reduced acceptor (R03172, EC 1.3.8.1, 1.3.8.5, 1.3.8.7). Catalysed by butyryl-CoA dehydrogenase: ACADS (100172331); acyl-CoA dehydrogenase: ACADM; short-chain 2-methylacyl-CoA dehydrogenase: ACADSB (100171571).
* 2-Methylbut-2-enoyl-CoA => (2S,3S)-3-Hydroxy-2-methylbutanoyl-CoA. (2S,3S)-3-Hydroxy-2-methylbutanoyl-CoA <=> 2-Methylbut-2-enoyl-CoA + H2O (R04204, EC 4.2.1.17). Catalysed by enoyl-CoA hydratase: ECHS1 (100173612); enoyl-CoA hydratase / 3-hydroxyacyl-CoA dehydrogenase / 3,2-trans-enoyl-CoA isomerase: EHHADH (100174685); enoyl-CoA hydratase / long-chain 3-hydroxyacyl-CoA dehydrogenase: HADHA (100172963).
* (2S,3S)-3-Hydroxy-2-methylbutanoyl-CoA <=> 2-Methylacetoacetyl-CoA. (2S,3S)-3-Hydroxy-2-methylbutanoyl-CoA + NAD+ <=> 2-Methylacetoacetyl-CoA + NADH + H+ (R04203, EC 1.1.1.178, 1.1.1.35). Catalysed by 3-hydroxyacyl-CoA dehydrogenase: HADH (100447416); enoyl-CoA hydratase / 3-hydroxyacyl-CoA dehydrogenase / 3,2-trans-enoyl-CoA isomerase: EHHADH; 3-hydroxyacyl-CoA dehydrogenase / 3-hydroxy-2-methylbutyryl-CoA dehydrogenase: HSD17B10 (100459385).
* 2-Methylacetoacetyl-CoA => Propanoyl-CoA + Acetyl-CoA. Propanoyl-CoA + Acetyl-CoA <=> CoA + 2-Methylacetoacetyl-CoA (R00927, EC 2.3.1.16). Catalysed by acetyl-CoA acyltransferase 2: ACAA2 (100171644); acetyl-CoA acyltransferase: HADHB (100451914); acetyl-CoA acyltransferase 1: ACAA1 (100461213).
* Acetyl-CoA <=> Acetoacetyl-CoA. 2 Acetyl-CoA <=> CoA + Acetoacetyl-CoA (R00238, EC 2.3.1.16, 2.3.1.9). Catalysed by acetyl-CoA C-acetyltransferase: ACAT2 (100172365), ACAT1 (100448951); acetyl-CoA acyltransferase 2: ACAA2; acetyl-CoA acyltransferase: HADHB; acetyl-CoA acyltransferase 1: ACAA1.
* Acetyl-CoA + Acetoacetyl-CoA => (S)-3-Hydroxy-3-methylglutaryl-CoA. (S)-3-Hydroxy-3-methylglutaryl-CoA + CoA <=> Acetyl-CoA + H2O + Acetoacetyl-CoA (R01978, EC 2.3.3.10). Catalysed by hydroxymethylglutaryl-CoA synthase: HMGCS1 (100174584), HMGCS2 (100449449).
* [Dihydrolipoyllysine-residue (2-methylpropanoyl)transferase] S-(2-methylpropanoyl)dihydrolipoyllysine => 2-Methylpropanoyl-CoA + Enzyme N6-(dihydrolipoyl)lysine. 2-Methylpropanoyl-CoA + Enzyme N6-(dihydrolipoyl)lysine <=> CoA + [Dihydrolipoyllysine-residue (2-methylpropanoyl)transferase] S-(2-methylpropanoyl)dihydrolipoyllysine (R02662, EC 2.3.1.168). Catalysed by 2-oxoisovalerate dehydrogenase E2 component (dihydrolipoyl transacylase): DBT.
* 2-Methylpropanoyl-CoA => 2-Methylprop-2-enoyl-CoA. 2-Methylpropanoyl-CoA + Acceptor <=> 2-Methylprop-2-enoyl-CoA + Reduced acceptor (R02661, EC 1.3.8.1, 1.3.8.5, 1.3.8.7, 1.3.99.-). Catalysed by butyryl-CoA dehydrogenase: ACADS; acyl-CoA dehydrogenase: ACADM; short-chain 2-methylacyl-CoA dehydrogenase: ACADSB; isobutyryl-CoA dehydrogenase: ACAD8 (100460299).
* 2-Methylprop-2-enoyl-CoA => (S)-3-Hydroxyisobutyryl-CoA. 2-Methylprop-2-enoyl-CoA + H2O <=> (S)-3-Hydroxyisobutyryl-CoA (R04224, EC 4.2.1.17). Catalysed by enoyl-CoA hydratase: ECHS1; enoyl-CoA hydratase / 3-hydroxyacyl-CoA dehydrogenase / 3,2-trans-enoyl-CoA isomerase: EHHADH; enoyl-CoA hydratase / long-chain 3-hydroxyacyl-CoA dehydrogenase: HADHA.
* (S)-3-Hydroxyisobutyryl-CoA => (S)-3-Hydroxyisobutyrate. (S)-3-Hydroxyisobutyryl-CoA + H2O <=> CoA + (S)-3-Hydroxyisobutyrate (R05064, EC 3.1.2.4). Catalysed by 3-hydroxyisobutyryl-CoA hydrolase: HIBCH (100174446).
* (S)-3-Hydroxyisobutyrate <=> (S)-Methylmalonate semialdehyde. (S)-3-Hydroxyisobutyrate + NAD+ <=> (S)-Methylmalonate semialdehyde + NADH + H+ (R05066, EC 1.1.1.31). Catalysed by 3-hydroxyisobutyrate dehydrogenase: HIBADH (100189883).
* (S)-Methylmalonate semialdehyde => Methylmalonate. (S)-Methylmalonate semialdehyde + NAD+ + H2O <=> Methylmalonate + NADH + H+ (R03869, EC 1.2.1.3). Catalysed by aldehyde dehydrogenase (NAD+): ALDH3A2 (100171557), ALDH2 (100171596), ALDH1B1 (100174654), ALDH1B1 (129047785); aldehyde dehydrogenase family 9 member A1: ALDH9A1 (100173126); aldehyde dehydrogenase family 7 member A1: 100451192, ALDH7A1 (100461726).
* Methylmalonate => (R)-Methylmalonyl-CoA. Methylmalonate + CoA + ATP <=> (R)-Methylmalonyl-CoA + AMP + Diphosphate (R03383, EC 6.2.1.-). Catalysed by malonyl-CoA/methylmalonyl-CoA synthetase: ACSF3 (100459097).
* (S)-Methylmalonate semialdehyde => Methylmalonate. Methylmalonate + Hydrogen peroxide <=> (S)-Methylmalonate semialdehyde + Oxygen + H2O (R03871, EC 1.2.3.1). Catalysed by aldehyde oxidase: AOX4 (100451794), AOX1 (100939468), 129058096.
* 3-Methylcrotonyl-CoA <=> 3-Hydroxyisovaleryl-CoA. 3-Hydroxyisovaleryl-CoA <=> 3-Methylcrotonyl-CoA + H2O (R04137, EC 4.2.1.17). Catalysed by enoyl-CoA hydratase: ECHS1; enoyl-CoA hydratase / 3-hydroxyacyl-CoA dehydrogenase / 3,2-trans-enoyl-CoA isomerase: EHHADH; enoyl-CoA hydratase / long-chain 3-hydroxyacyl-CoA dehydrogenase: HADHA.
* Acetoacetate <=> Acetoacetyl-CoA. Succinyl-CoA + Acetoacetate <=> Succinate + Acetoacetyl-CoA (R00410, EC 2.8.3.5). Catalysed by 3-oxoacid CoA-transferase: OXCT1 (100173667), OXCT2 (100443574), 100447637.
* Acetoacetate => Acetoacetyl-CoA. ATP + Acetoacetate + CoA <=> AMP + Diphosphate + Acetoacetyl-CoA (R01357, EC 6.2.1.16). Catalysed by acetoacetyl-CoA synthetase: AACS (100432798), 100448542.
* L-Valine <=> 3-Methyl-2-oxobutanoic acid. L-Valine + 2-Oxoglutarate <=> 3-Methyl-2-oxobutanoic acid + L-Glutamate (R01214, EC 2.6.1.42). Catalysed by branched-chain amino acid aminotransferase: BCAT2, BCAT1.
* (R)-3-Amino-2-methylpropanoate <=> 2-Methyl-3-oxopropanoate. (R)-3-Amino-2-methylpropanoate + Pyruvate <=> 2-Methyl-3-oxopropanoate + L-Alanine (R02050, EC 2.6.1.40). Catalysed by alanine-glyoxylate transaminase / (R)-3-amino-2-methylpropionate-pyruvate transaminase: AGXT2 (100171524).
* 2-Methyl-3-oxopropanoate => Propanoyl-CoA. 2-Methyl-3-oxopropanoate + CoA + NAD+ <=> Propanoyl-CoA + CO2 + NADH + H+ (R00922, EC 1.2.1.27). Catalysed by malonate-semialdehyde dehydrogenase (acetylating) / methylmalonate-semialdehyde dehydrogenase: ALDH6A1 (100171652).
* L-Isoleucine => (S)-3-Methyl-2-oxopentanoic acid. L-Isoleucine + H2O + Oxygen <=> (S)-3-Methyl-2-oxopentanoic acid + Ammonia + Hydrogen peroxide (R02197, EC 1.4.3.2). Catalysed by L-amino-acid oxidase: IL4I1 (100936174).
* L-Isoleucine <=> (S)-3-Methyl-2-oxopentanoic acid. L-Isoleucine + 2-Oxoglutarate <=> (S)-3-Methyl-2-oxopentanoic acid + L-Glutamate (R02199, EC 2.6.1.42). Catalysed by branched-chain amino acid aminotransferase: BCAT2, BCAT1.
* L-3-Aminoisobutanoate <=> (S)-Methylmalonate semialdehyde. L-3-Aminoisobutanoate + 2-Oxoglutarate <=> (S)-Methylmalonate semialdehyde + L-Glutamate (R04188, EC 2.6.1.22). Catalysed by 4-aminobutyrate aminotransferase / (S)-3-amino-2-methylpropionate transaminase: ABAT (100174312).

Modules complete in this genome
* Leucine degradation, leucine => acetoacetate + acetyl-CoA (M00036)
* Propanoyl-CoA metabolism, propanoyl-CoA => succinyl-CoA (M00741)
